Carbohydrate-active enzymes of one genome, by CAZy family (locus or protein name [GenBank protein]).
Glycoside Hydrolases (GH) in 52 proteins; GlycosylTransferases (GT) in 38 proteins; Carbohydrate Esterases (CE) in 1 proteins; Auxiliary Activitys (AA) in 1 proteins; Carbohydrate-Binding Modules (CBM) in 12 proteins

GH1
  CL175_11575 [QDJ17726.1]
  CL175_12535 [QDJ17906.1]
  CL175_02060 [QDJ15973.1]
  CL175_14640 [QDJ18298.1]
  CL175_11580 [QDJ17727.1]
  CL175_15075 [QDJ18374.1]
  CL175_14660 [QDJ18302.1]
  CL175_05735 [QDJ16640.1]
  CL175_14655 [QDJ18301.1]
GH2
  CL175_14525 [QDJ18276.1]
GH13
  CL175_00870 [QDJ15745.1]
  CL175_00935 [QDJ15758.1]
  CL175_13460 [QDJ18077.1]
  CL175_00920 [QDJ15755.1]
  CL175_15130 [QDJ18385.1]
  CL175_01220 (TreC) [QDJ15812.1]
  CL175_00845 [QDJ15740.1]
  CL175_00115 [QDJ15605.1]
GH20
  CL175_15150 [QDJ18389.1]
GH23
  CL175_09995 (fragment) [QDJ17431.1]
GH25
  CL175_11730 [QDJ17752.1]
  CL175_04860 [QDJ16494.1]
  CL175_07185 [QDJ16919.1]
  CL175_12880 [QDJ17972.1]
  CL175_15055 [QDJ18372.1]
GH31
  CL175_14690 [QDJ18308.1]
GH32
  CL175_15675 [QDJ18603.1]
  CL175_00910 [QDJ15753.1]
GH36
  CL175_00900 [QDJ15751.1]
  CL175_14535 [QDJ18278.1]
GH38
  CL175_13515 [QDJ18088.1]
  CL175_15085 [QDJ18376.1]
GH42
  CL175_14460 [QDJ18264.1]
GH65
  CL175_07030 [QDJ16891.1]
  CL175_00880 [QDJ15747.1]
  CL175_00130 [QDJ15608.1]
  CL175_14675 [QDJ18305.1]
GH73
  CL175_04775 [QDJ16477.1]
  CL175_11030 [QDJ17618.1]
GH78
  CL175_14480 [QDJ18268.1]
  CL175_14470 [QDJ18266.1]
GH85+CBM32
  CL175_00885 [QDJ15748.1]
GH92
  CL175_15100 [QDJ18379.1]
GH125
  CL175_15090 [QDJ18377.1]
GH126
  CL175_03160 [QDJ18441.1]
GH170
  CL175_11530 [QDJ17717.1]
  CL175_14635 [QDJ18297.1]
  CL175_01150 [QDJ15798.1]
GT2
  CL175_15365 [QDJ18494.1]
  CL175_08550 [QDJ17182.1]
  CL175_07440 [QDJ16966.1]
  CL175_07170 [QDJ16916.1]
  CL175_05865 [QDJ16666.1]
  CL175_08415 [QDJ17156.1]
  CL175_08730 [QDJ17217.1]
  CL175_11300 [QDJ17671.1]
  CL175_15355 [QDJ18492.1]
  CL175_06140 [QDJ16720.1]
  CL175_05855 [QDJ16664.1]
  CL175_11600 [QDJ17731.1]
  CL175_03175 [QDJ16177.1]
  CL175_01935 [QDJ15950.1]
GT4
  CL175_05390 [QDJ16582.1]
  CL175_05385 [QDJ16581.1]
  CL175_10470 [QDJ17513.1]
  CL175_11860 [QDJ17775.1]
  CL175_08560 [QDJ17184.1]
  CL175_11070 [QDJ17626.1]
  CL175_08565 [QDJ17185.1]
  CL175_11855 [QDJ17774.1]
  CL175_05355 [QDJ16575.1]
  CL175_01250 [QDJ15818.1]
  CL175_05190 [QDJ16559.1]
  CL175_05185 [QDJ16558.1]
GT5
  CL175_00105 [QDJ15603.1]
GT26
  CL175_02575 [QDJ16065.1]
GT28
  CL175_08955 (MurG) [QDJ17258.1]
GT35
  CL175_00110 [QDJ15604.1]
GT51
  CL175_07130 [QDJ16909.1]
  CL175_05780 [QDJ16649.1]
GT111
  CL175_15340 [QDJ18541.1]
  CL175_04975 [QDJ16516.1]
GT119
  CL175_08720 [QDJ17215.1]
  CL175_09770 [QDJ17389.1]
  CL175_08455 [QDJ17164.1]
GT125
  CL175_04960 [QDJ16513.1]
CE9
  CL175_02565 (NagA) [QDJ16063.1]
AA10
  CL175_06900 [QDJ16865.1]
CBM34+GH13
  CL175_11485 [QDJ17708.1]
CBM48+GH13
  CL175_00090 [QDJ15600.1]
CBM50
  CL175_11870 [QDJ17777.1]
  CL175_11865 [QDJ17776.1]
  CL175_01410 [QDJ15850.1]
  CL175_01415 [QDJ15851.1]
  CL175_14255 [QDJ18226.1]
  CL175_07670 [QDJ17010.1]
CBM50+CBM50
  CL175_08825 [QDJ17233.1]
CBM50+GHnc
  CL175_12555 [QDJ17910.1]
  CL175_12550 [QDJ17909.1]

The entry described above is Lactiplantibacillus plantarum pc-26.